Atrazine degradation in Rhodoplanes roseus

Class: Xenobiotic degradation. Proteins placed by automatic annotation (unreviewed entries).

Sub-pathway: biuret from cyanurate
Step 1 of 1: cyanuric acid amidohydrolase (EC 3.5.2.15). Genes: CH341_01820 (A0A327L7H0)
  cyanurate + H2O = 1-carboxybiuret + H(+) [RHEA:70363]
